A KEGG organism pathway
Organism: Methanococcoides orientis (Prokaryotes > Archaea > Methanobacteriota > Methanococcoides)
The steps and any description are KEGG's general ones. This genome's genes are matched to them by orthology.

Genes
- J7W08_06675: DNA-3-methyladenine glycosylase 2 family protein [K03660; EC 3.2.2.-, 4.2.99.18]
- nth (J7W08_06855): endonuclease III [K10773; EC 3.2.2.-, 4.2.99.18]
- nth (J7W08_11875): endonuclease III [K10773; EC 3.2.2.-, 4.2.99.18]
- pcn (J7W08_11975): proliferating cell nuclear antigen (pcna) [K04802]
- fen (J7W08_10785): flap endonuclease-1 [K04799; EC 3.1.-.-]
- J7W08_06895: ATP-dependent DNA ligase [K10747; EC 6.5.1.1, 6.5.1.6, 6.5.1.7]
- J7W08_03810: DNA-3-methyladenine glycosylase I [K01246; EC 3.2.2.20]
- J7W08_00395: uracil-DNA glycosylase [K21929; EC 3.2.2.27]
- xth (J7W08_11780): exodeoxyribonuclease III [K01142; EC 3.1.11.2]
- J7W08_11225: TIM barrel protein [K01151; EC 3.1.21.2]
- J7W08_00405: DHH family phosphoesterase [K07462; EC 3.1.-.-]
- J7W08_08945: DHH family phosphoesterase [K07462; EC 3.1.-.-]

Name of this pathway: Base excision repair - Methanococcoides orientis
KEGG pathway melo03410
Class: Genetic Information Processing > Replication and repair

Base excision repair (BER) is the predominant DNA damage repair pathway for the processing of small base lesions, derived from oxidation and alkylation damages. BER is normally defined as DNA repair initiated by lesion-specific DNA glycosylases and completed by either of the two sub-pathways: short-patch BER where only one nucleotide is replaced and long-patch BER where 2-13 nucleotides are replaced. Each sub-pathway of BER relies on the formation of protein complexes that assemble at the site of the DNA lesion and facilitate repair in a coordinated fashion. This process of complex formation appears to provide an increase in specificity and efficiency to the BER pathway, thereby facilitating the maintenance of genome integrity by preventing the accumulation of highly toxic repair intermediates.
